A KEGG organism pathway
Organism: Raja brachyura (blonde ray)
Derived from the reference map by orthology, which does not show that the pathway is active here.
Only part of this genome's gene assignments is listed here.

[Reactions]
  2-Aminoethylphosphonate => CMP-2-aminoethylphosphonate. CTP + 2-Aminoethylphosphonate <=> Diphosphate + CMP-2-aminoethylphosphonate (R04247, EC 2.7.7.14). Catalysed by ethanolamine-phosphate cytidylyltransferase: pcyt2 (145379076).
  N-Trimethyl-2-aminoethylphosphonate => CMP-N-trimethyl-2-aminoethylphosphonate. CTP + N-Trimethyl-2-aminoethylphosphonate <=> Diphosphate + CMP-N-trimethyl-2-aminoethylphosphonate (R02590, EC 2.7.7.15). Catalysed by choline-phosphate cytidylyltransferase: pcyt1ba (145372469), LOC145373926 (145373926).

This pathway is Phosphonate and phosphinate metabolism - Raja brachyura (blonde ray).
KEGG pathway rbra00440
Class: Metabolism > Metabolism of other amino acids
